Riboflavin biosynthesis in Thermosipho japonicus

Class: Cofactor biosynthesis. Proteins placed by automatic annotation (unreviewed entries).

Sub-pathway: 2-hydroxy-3-oxobutyl phosphate from D-ribulose 5-phosphate
Step 1 of 1: 3,4-dihydroxy-2-butanone-4-phosphate synthase (EC 4.1.99.12); GTP cyclohydrolase II (EC 3.5.4.25). Genes: ribA (HNP65_001769, A0A841GMT3)
  D-ribulose 5-phosphate = (2S)-2-hydroxy-3-oxobutyl phosphate + formate + H(+) [RHEA:18457]
  GTP + 4 H2O = 2,5-diamino-6-hydroxy-4-(5-phosphoribosylamino)-pyrimidine + formate + 2 phosphate + 3 H(+) [RHEA:23704]

Sub-pathway: 5-amino-6-(D-ribitylamino)uracil from GTP
Step 2 of 4: diaminohydroxyphosphoribosylaminopyrimidine deaminase (EC 3.5.4.26); 5-amino-6-(5-phosphoribosylamino)uracil reductase (EC 1.1.1.193). Genes: HNP65_001771 (A0A841GLN3)
  2,5-diamino-6-hydroxy-4-(5-phosphoribosylamino)-pyrimidine + H2O + H(+) = 5-amino-6-(5-phospho-D-ribosylamino)uracil + NH4(+) [RHEA:21868]
  5-amino-6-(5-phospho-D-ribitylamino)uracil + NADP(+) = 5-amino-6-(5-phospho-D-ribosylamino)uracil + NADPH + H(+) [RHEA:17845]

Sub-pathway: riboflavin from 2-hydroxy-3-oxobutyl phosphate and 5-amino-6-(D-ribitylamino)uracil
Step 1 of 2: 6,7-dimethyl-8-ribityllumazine synthase (EC 2.5.1.78). Genes: ribH (HNP65_001768, A0A841GPY1)
  (2S)-2-hydroxy-3-oxobutyl phosphate + 5-amino-6-(D-ribitylamino)uracil = 6,7-dimethyl-8-(1-D-ribityl)lumazine + phosphate + 2 H2O + H(+) [RHEA:26152]
